Protein homeostasis > autophagy > nucleation complexes > complex-II component VPS38/UVRAG
Lupinus albus, MapMan bin assignment (PLAZA 5.0)

Identifier: 19.3.2.6
Parent bin: Protein homeostasis > autophagy > nucleation complexes

Genes assigned to this bin (2):
- Lalb_Chr07g0186731
- Lalb_Chr21g0313021
